Organism: Shewanella insulae. Proteins placed by automatic annotation (unreviewed entries).

Sub-pathway: alpha-ribazole from 5,6-dimethylbenzimidazole
Step 1 of 2: nicotinate-nucleotide--dimethylbenzimidazole phosphoribosyltransferase (EC 2.4.2.21). Genes: cobT (GNT65_18850, A0A6L7I5Q1)
  5,6-dimethylbenzimidazole + nicotinate beta-D-ribonucleotide = alpha-ribazole 5'-phosphate + nicotinate + H(+) [RHEA:11196]

Pathway: alpha-ribazole biosynthesis (nucleoside biosynthesis) in Shewanella insulae.
